EMBL GEMs Lachnoclostridium phocaeense Marseille P3177: Alternate Carbon Metabolism
Organism: Lachnoclostridium phocaeense Marseille P3177
80 reactions and 73 genes.
The model file names no subsystems; reactions are grouped by the subsystem or pathway that their identifiers have in BiGG, VMH, KEGG or MetaCyc, so a group may be only a fragment of its pathway.

1. S-Propane-1,2-diol facilitated transport (12PPDt)
   (S)-Propane-1,2-diol [extracellular space] ⇌ (S)-Propane-1,2-diol [cytosol]

2. Lacaldehyde reductase (S-propane-1,2-diol forming) (LCARS), EC 1.1.1.77
   H+ + L-Lactaldehyde + NADH ⇌ (S)-Propane-1,2-diol + NAD+  (cytosol)
   Genes: WP_076776744.1 or WP_076780827.1

3. Adenosine hydrolase (ADNUC), EC 3.2.2.8
   Adenosine + H2O → Adenine + D-Ribose  (cytosol)
   Genes: WP_076779400.1

4. Ribokinase (RBK), EC 2.7.1.15
   ATP + D-Ribose → ADP + H+ + Alpha-D-Ribose 5-phosphate  (cytosol)
   Genes: WP_033127028.1 or WP_076779403.1 or WP_076779405.1

5. Phosphopentomutase (PPM), EC 5.4.2, 5.4.2.2, 5.4.2.7
   Alpha-D-Ribose 1-phosphate ⇌ Alpha-D-Ribose 5-phosphate  (cytosol)
   Genes: WP_076779314.1

6. Ribose 5-phosphate phosphatase (R5PP)
   H2O + Alpha-D-Ribose 5-phosphate → Phosphate + D-Ribose  (cytosol)
   Genes: WP_076779451.1

7. Alcohol dehydrogenase (glycerol) (ALCD19), EC 1.1.1.72
   D-Glyceraldehyde + H+ + NADH ⇌ Glycerol + NAD+  (cytosol)
   Genes: WP_076776741.1

8. Glycerol dehydrogenase (GLYCDx), EC 1.1.1.6
   Glycerol + NAD+ → Dihydroxyacetone + H+ + NADH  (cytosol)
   Genes: WP_076777620.1

9. Glycerol kinase (GLYK), EC 2.7.1.30
   ATP + Glycerol → ADP + Glycerol 3-phosphate + H+  (cytosol)
   Genes: WP_076778371.1

10. Glycerol-3-phosphate dehydrogenase (NADP) (G3PD2), EC 1.1.1.94
   Glycerol 3-phosphate + NADP+ ⇌ Dihydroxyacetone phosphate + H+ + NADPH  (cytosol)
   Genes: WP_076777247.1

11. Tagatose-bisphosphate aldolase (TGBPA), EC 4.1.2.40
   D-Tagatose 1,6-biphosphate ⇌ Dihydroxyacetone phosphate + Glyceraldehyde 3-phosphate  (cytosol)

12. Glycerol-3-phosphatase (G3PT), EC 3.1.3.21
   Glycerol 3-phosphate + H2O → Glycerol + Phosphate  (cytosol)
   Genes: WP_076779451.1

13. Alcohol dehydrogenase (butanol) (ALCD4), EC 1.1.1, 1.1.1.-
   NAD+ + Butanol ⇌ Butanal + H+ + NADH  (cytosol)
   Genes: WP_076776741.1 or WP_076780587.1

14. Aldehyde dehydrogenase (phenylacetaldehyde, NAD) (ALDD19xr), EC 1.2.1.5
   H2O + NAD+ + Phenylacetaldehyde ⇌ 2 H+ + NADH + Phenylacetic acid  (cytosol)

15. Phenylacetate-CoA ligase (PACCOAL), EC 6.2.1.30
   ATP + CoA + Phenylacetic acid → AMP + Phenylacetyl-CoA + Diphosphate  (cytosol)
   Genes: WP_076776764.1 or WP_076776773.1

16. Allantoate amidohydrolase (ALLTAMH), EC 3.5.3.9
   Allantoate + 2 H+ + 2 H2O → CO2 + 2 Ammonium + (-)-Ureidoglycolate  (cytosol)
   Genes: WP_076777720.1

17. N-acetyl-D-mannosamine kinase (AMANK), EC 2.7.1.60
   N-Acetyl-D-mannosamine + ATP → N-Acetyl-D-mannosamine 6-phosphate + ADP + H+  (cytosol)
   Genes: WP_076776589.1

18. N-acetylmannosamine 6-phosphate epimerase (AMANAPEr), EC 5.1.3.9
   N-Acetyl-D-mannosamine 6-phosphate ⇌ N-Acetyl-D-glucosamine 6-phosphate  (cytosol)

19. N-acetylglucosamine-6-phosphate deacetylase (AGDC), EC 3.5.1.25
   N-Acetyl-D-glucosamine 6-phosphate + H2O → Acetate + D-Glucosamine 6-phosphate  (cytosol)
   Genes: WP_076779169.1

20. Glucosamine-6-phosphate deaminase (G6PDA), EC 3.5.99.6
   D-Glucosamine 6-phosphate + H2O → D-Fructose 6-phosphate + Ammonium  (cytosol)
   Genes: WP_076780507.1

21. D-fructose 6-phosphate phosphatase (F6PP)
   D-Fructose 6-phosphate + H2O → D-Fructose + Phosphate  (cytosol)
   Genes: WP_076779451.1

22. Hexokinase (D-fructose:ATP) (HEX7), EC 2.7.1.4
   ATP + D-Fructose → ADP + D-Fructose 6-phosphate + H+  (cytosol)
   Genes: WP_076777171.1

23. Mannose-6-phosphate isomerase (MAN6PI), EC 5.3.1.8
   D-Mannose 6-phosphate ⇌ D-Fructose 6-phosphate  (cytosol)
   Genes: WP_076779529.1

24. Xylose isomerase (XYLI2), EC 5.3.1.5
   D-Glucose ⇌ D-Fructose  (cytosol)
   Genes: WP_076780484.1

25. L-fucose isomerase (ARABDI), EC 5.3.1.3
   D Arabinose ⇌ D-Ribulose  (cytosol)
   Genes: WP_076780835.1

26. L-arabinose isomerase (ARAI), EC 5.3.1.4
   L-Arabinose ⇌ L-Ribulose  (cytosol)
   Genes: WP_076779459.1

27. L-ribulokinase (L-ribulose) (RBK_L1), EC 2.7.1.16
   ATP + L-Ribulose → ADP + H+ + L-Ribulose 5-phosphate  (cytosol)
   Genes: WP_076779453.1

28. L-ribulose-phosphate 4-epimerase (RBP4E), EC 5.1.3.4
   L-Ribulose 5-phosphate ⇌ D-Xylulose 5-phosphate  (cytosol)
   Genes: WP_033124683.1 or WP_076779457.1

29. 3,5-cyclic-nucleotide phosphodiesterase (CDGUNPD)
   H2O + Cyclic diguanosine monophosphate → H+ + 5-Phosphoguanylyl(3->5)guanosine  (cytosol)
   Genes: WP_076776337.1 or WP_076778284.1 or WP_076779244.1

30. Cytidine hydrolase (CYTDH), EC 3.2.2.8
   Cytidine + H2O → Cytosine + D-Ribose  (cytosol)
   Genes: WP_076779400.1

31. Deoxyribokinase (DRBK), EC 2.7.1.15
   ATP + Deoxyribose → 2-Deoxy-D-ribose 5-phosphate + ADP + H+  (cytosol)
   Genes: WP_033127028.1 or WP_076779405.1

32. Deoxyribose-phosphate aldolase (DRPA), EC 4.1.2.4
   2-Deoxy-D-ribose 5-phosphate → Acetaldehyde + Glyceraldehyde 3-phosphate  (cytosol)
   Genes: WP_076779304.1

33. Aldehyde dehydrogenase (acetaldehyde, NAD) (ALDD2x), EC 1.2.1.5
   Acetaldehyde + H2O + NAD+ → Acetate + 2 H+ + NADH  (cytosol)
   Genes: WP_076776744.1

34. Phosphopentomutase 2 (deoxyribose) (PPM2), EC 5.4.2.7
   2-Deoxy-D-ribose 1-phosphate ⇌ 2-Deoxy-D-ribose 5-phosphate  (cytosol)
   Genes: WP_076779314.1

35. Beta-fructofuranosidase (FFSD), EC 3.2.1.26
   H2O + Sucrose 6-phosphate → D-Fructose + D-Glucose 6-phosphate  (cytosol)
   Genes: WP_076777164.1 or WP_076777170.1

36. Phosphoglucomutase (PGMT), EC 5.4.2.5
   D-Glucose 1-phosphate ⇌ D-Glucose 6-phosphate  (cytosol)
   Genes: WP_033125173.1 or WP_076780436.1 or WP_076780597.1 or WP_076780807.1

37. Alpha,alpha-trehalose-phosphate synthase (UDP-forming) (TRE6PS), EC 2.4.1.15
   D-Glucose 6-phosphate + UDPglucose → H+ + Alpha,alpha'-Trehalose 6-phosphate + UDP  (cytosol)

38. Trehalose-6-phosphate hydrolase (TRE6PH), EC 3.2.1.93
   H2O + Alpha,alpha'-Trehalose 6-phosphate → D-Glucose 6-phosphate + D-Glucose  (cytosol)
   Genes: WP_076777975.1

39. Fructose-1-phosphate kinase (FRUK), EC 2.7.1.56
   ATP + D-Fructose 1-phosphate → ADP + D-Fructose 1,6-bisphosphate + H+  (cytosol)
   Genes: WP_076777296.1

40. A-galactosidase (melibiose) (GALS3), EC 3.2.1.22
   H2O + Melibiose → D-Galactose + D-Glucose  (cytosol)
   Genes: WP_076778753.1 or WP_076779834.1 or WP_076780202.1

41. Galactokinase (GALKr), EC 2.7.1.6
   ATP + D-Galactose ⇌ ADP + Alpha-D-Galactose 1-phosphate + H+  (cytosol)
   Genes: WP_076778699.1

42. Galactitol-1-phosphate dehydrogenase (GLTPD), EC 1.1.1.251, 1.1.1.
   Galactitol 1-phosphate + NAD+ ⇌ H+ + NADH + D-Tagatose 6-phosphate  (cytosol)

43. Phosphofructokinase (PFK_2), EC 2.7.1.56
   ATP + D-Tagatose 6-phosphate → ADP + H+ + D-Tagatose 1,6-biphosphate  (cytosol)
   Genes: WP_076779416.1

44. Hydroxypyruvate isomerase (HPYRI), EC 5.3.1.22
   Hydroxypyruvate ⇌ 2-Hydroxy-3-oxopropanoate  (cytosol)

45. Tartronate semialdehyde reductase (TRSARr), EC 1.1.1.60
   2-Hydroxy-3-oxopropanoate + H+ + NADH ⇌ (R)-Glycerate + NAD+  (cytosol)
   Genes: WP_076777628.1

46. Hydroxypyruvate reductase (NADH) (HPYRRx), EC 1.1.1.81
   H+ + Hydroxypyruvate + NADH → (R)-Glycerate + NAD+  (cytosol)
   Genes: WP_076780402.1

47. Ketoinositol reductase (INOSR)
   Myo-Inositol + NADP+ ⇌ H+ + NADPH + 2-Inosose  (cytosol)
   Genes: WP_076777217.1

48. B-galactosidase (LACZ), EC 3.2.1.23
   H2O + Lactose → D-Galactose + D-Glucose  (cytosol)
   Genes: WP_076778762.1 or WP_076780422.1

49. Lactaldehyde dehydrogenase (LCADi), EC 1.2.1.22
   H2O + L-Lactaldehyde + NAD+ → 2 H+ + L-Lactate + NADH  (cytosol)
   Genes: WP_076780587.1

50. Methylisocitrate lyase (MCITL2), EC 4.1.3.30
   Methylisocitrate ⇌ Pyruvate + Succinate  (cytosol)

51. Methylmalonyl-CoA decarboxylase (MMCD), EC 4.1.1.9
   H+ + (S)-Methylmalonyl-CoA → CO2 + Propanoyl-CoA  (cytosol)

52. 2-methylcitrate synthase (MCITS), EC 2.3.3.5
   H2O + Oxaloacetate + Propanoyl-CoA → 2-Methylcitrate + CoA + H+  (cytosol)
   Genes: WP_076779739.1

53. Phosphate acetyltransferase (PTA2), EC 2.3.1.8
   Phosphate + Propanoyl-CoA → CoA + Propanoyl phosphate  (cytosol)
   Genes: WP_076777293.1

54. Propionate kinase (PPAKr), EC 2.7.2.15
   ADP + Propanoyl phosphate ⇌ ATP + Propionate (n-C3:0)  (cytosol)
   Genes: WP_076777294.1

55. Acetate-CoA ligase (ADP-forming) (ACCOAL), EC 6.2.1.13
   ATP + CoA + Propionate (n-C3:0) → ADP + Phosphate + Propanoyl-CoA  (cytosol)

56. Maltose trehalose isomerase (MTI), EC 5.4.99.16
   Trehalose ⇌ Maltose  (cytosol)
   Genes: WP_076778728.1

57. Amylomaltase (maltotriose) (AMALT1), EC 2.4.1.25
   Maltose + Maltotriose → D-Glucose + Maltotetraose  (cytosol)
   Genes: WP_076777977.1

58. Amylomaltase (maltotetraose) (AMALT2), EC 2.4.1.25
   Maltose + Maltotetraose → D-Glucose + Maltopentaose  (cytosol)
   Genes: WP_076777977.1

59. Amylomaltase (maltopentaose) (AMALT3), EC 2.4.1.25
   Maltose + Maltopentaose → D-Glucose + Maltohexaose  (cytosol)
   Genes: WP_076777977.1

60. Amylomaltase (maltohexaose) (AMALT4), EC 2.4.1.25
   Maltose + Maltohexaose → D-Glucose + Maltoheptaose  (cytosol)
   Genes: WP_076777977.1

61. Maltodextrin glucosidase (maltoheptaose) (MLTG5), EC 3.2.1.20
   H2O + Maltoheptaose → D-Glucose + Maltohexaose  (cytosol)
   Genes: WP_076777975.1 or WP_076777976.1 or WP_076779834.1 or WP_076780202.1

62. Maltodextrin glucosidase (maltohexaose) (MLTG4), EC 3.2.1.20
   H2O + Maltohexaose → D-Glucose + Maltopentaose  (cytosol)
   Genes: WP_076777975.1 or WP_076777976.1 or WP_076779834.1 or WP_076780202.1

63. Maltodextrin glucosidase (maltopentaose) (MLTG3), EC 3.2.1.74
   H2O + Maltopentaose → D-Glucose + Maltotetraose  (cytosol)
   Genes: WP_076777975.1 or WP_076777976.1 or WP_076779834.1 or WP_076780202.1

64. Maltodextrin glucosidase (maltotetraose) (MLTG2)
   H2O + Maltotetraose → D-Glucose + Maltotriose  (cytosol)
   Genes: WP_076777975.1 or WP_076777976.1 or WP_076779834.1 or WP_076780202.1

65. Maltodextrin glucosidase (maltotriose) (MLTG1), EC 3.2.1.20
   H2O + Maltotriose → D-Glucose + Maltose  (cytosol)
   Genes: WP_076777975.1 or WP_076777976.1 or WP_076779834.1 or WP_076780202.1

66. Maltodextrin phosphorylase (maltopentaose) (MLTP1), EC 2.4.1.1
   Maltopentaose + Phosphate ⇌ D-Glucose 1-phosphate + Maltotetraose  (cytosol)
   Genes: WP_076777978.1

67. Maltodextrin phosphorylase (maltohexaose) (MLTP2), EC 2.4.1.1
   Maltohexaose + Phosphate ⇌ D-Glucose 1-phosphate + Maltopentaose  (cytosol)
   Genes: WP_076777978.1

68. Maltodextrin phosphorylase (maltoheptaose) (MLTP3), EC 2.4.1.1
   Maltoheptaose + Phosphate ⇌ D-Glucose 1-phosphate + Maltohexaose  (cytosol)
   Genes: WP_076777978.1

69. 2-Oxobutanoate formate lyase (OBTFL), EC 2.3.1.54
   2-Oxobutanoate + CoA → Formate + Propanoyl-CoA  (cytosol)
   Genes: (WP_076777554.1 and WP_076779771.1) or (WP_076778997.1 and WP_083582561.1) or (WP_076779771.1 and WP_076779773.1)

70. Phosphoglycolate phosphatase (PGLYCP), EC 3.1.3.18
   2-Phosphoglycolate + H2O → Glycolate + Phosphate  (cytosol)
   Genes: WP_076776830.1 or WP_076777051.1 or WP_076777349.1 or WP_076779211.1 or WP_076780505.1 or WP_076780723.1

71. Phosphomannomutase (PMANM), EC 5.4.2.8
   D-Mannose 1-phosphate ⇌ D-Mannose 6-phosphate  (cytosol)
   Genes: WP_076779942.1

72. Mannose 6-phosphate phosphatase (MN6PP)
   H2O + D-Mannose 6-phosphate → D-Mannose + Phosphate  (cytosol)
   Genes: WP_076779451.1

73. Hexokinase (D-mannose:ATP) (HEX4), EC 2.7.1.7
   ATP + D-Mannose → ADP + H+ + D-Mannose 6-phosphate  (cytosol)

74. Sucrose hydrolyzing enzyme (SUCR), EC 3.2.1.48
   H2O + Sucrose → D-Fructose + D-Glucose  (cytosol)
   Genes: WP_076777164.1 or WP_076777168.1 or WP_076777170.1 or WP_076777975.1

75. UDPglucose 4-epimerase (UDPG4E), EC 5.1.3.2
   UDPglucose ⇌ UDPgalactose  (cytosol)
   Genes: WP_076780254.1 or WP_083582680.1

76. Uridine hydrolase (URIH), EC 3.2.2.3
   H2O + Uridine → D-Ribose + Uracil  (cytosol)
   Genes: WP_076779400.1

77. Xylose isomerase (XYLI1), EC 5.3.1.5
   D-Xylose ⇌ D-Xylulose  (cytosol)
   Genes: WP_076780484.1

78. Xylulokinase (XYLK), EC 2.7.1.17
   ATP + D-Xylulose → ADP + H+ + D-Xylulose 5-phosphate  (cytosol)
   Genes: WP_076778271.1

79. L-xylulokinase (XYLK2), EC 2.7.1.53
   ATP + L-Xylulose → ADP + H+ + L-Xylulose 5-phosphate  (cytosol)

80. L-xylulose 5-phosphate 3-epimerase (X5PL3E), EC 5.1.3.22
   L-Xylulose 5-phosphate → L-Ribulose 5-phosphate  (cytosol)
   Genes: WP_076779457.1 or WP_076780482.1